Polypeptide chain elongation in Mycobacterium kumamotonense

Class: Protein biosynthesis. Proteins placed by automatic annotation (unreviewed entries).

Other members. Genes: efp (ACT18_21545, A0A1B8SAN1)
